L-cysteine biosynthesis in Aspergillus steynii IBT 23096

Class: Amino-acid biosynthesis. Proteins placed by automatic annotation (unreviewed entries).

Sub-pathway: L-cysteine from L-homocysteine and L-serine
Step 1 of 2: cystathionine beta-synthase (EC 4.2.1.22). Genes: P170DRAFT_363129 (A0A2I2G2E6)
  L-homocysteine + L-serine = L,L-cystathionine + H2O [RHEA:10112]
